Tetrahydrofolate interconversion in Treponema denticola ATCC 35405

Class: One-carbon metabolism. Proteins placed by automatic annotation (unreviewed entries).

Member: glycine hydroxymethyltransferase (EC 2.1.2.1). Genes: glyA (TDE_2668, Q73JA7)
  (6R)-5,10-methylene-5,6,7,8-tetrahydrofolate + glycine + H2O = (6S)-5,6,7,8-tetrahydrofolate + L-serine [RHEA:15481]
